One subsystem of Gut microbiome atlas model msp_1463, a genome-scale metabolic model of unclassified Succinivibrionaceae (metagenomic species pangenome msp_1463): 13 reactions.
The model file names no subsystems; reactions are grouped by the subsystem or pathway that their identifiers have in BiGG, VMH, KEGG or MetaCyc, so a group may be only a fragment of its pathway.

reaction | equation | compartment | EC | gene rule | PMID
N6-Acetyl-LL-2,6-diaminoheptanedioate amidohydrolase | H2O + N-acetyl-LL-2,6-diaminopimelate → Acetate + LL-2,6-Diaminopimelate | cytosol | 3.5.1.47 | - | -
N-Succinyl-LL-2,6-diaminoheptanedioate amidohydrolase | H2O + N-Succinyl-L-2,6-diaminopimelate ⇌ Succinate + LL-2,6-Diaminopimelate | cytosol | 3.5.1.18 | - | -
LL-2,6-Diaminoheptanedioate 2-epimerase | LL-2,6-Diaminopimelate ⇌ meso-2,6-Diaminopimelate | cytosol | 5.1.1.7 | - | -
meso-2,6-Diaminoheptanedioate carboxy-lyase | H+ + meso-2,6-Diaminopimelate → CO2 + L-Lysine | cytosol | 4.1.1.20 | - | -
meso-2,6-diaminoheptanedioate:NADP+ oxidoreductase (deaminating) | H2O + NADP + meso-2,6-Diaminopimelate ⇌ NADPH + NH3 + H+ + L-2-Amino-6-oxopimelate | cytosol | 1.4.1.16 | - | -
UDP-N-acetylmuramoyl-L-alanyl-D-glutamate:meso-2,6- | ATP + meso-2,6-Diaminopimelate + UDP-N-acetylmuramoyl-L-alanyl-D-glutamate → ADP + Phosphate + H+ + UDP-N-acetylmuramoyl-L-alanyl-D-gamma-glutamyl-meso-2-6-diaminopimelate | cytosol | 6.3.2.13 | - | -
UDP-N-acetylmuramoyl-L-alanyl-D-glutamyl-meso-2,6- | ATP + Ala-Ala + UDP-N-acetylmuramoyl-L-alanyl-D-gamma-glutamyl-meso-2-6-diaminopimelate → ADP + Phosphate + H+ + UDP-N-acetylmuramoyl-L-alanyl-D-glutamyl-6-carboxy-L-lysyl-D-alanyl- D-alanine | cytosol | 6.3.2.10, 6.3.2.15 | - | -
Acetyl-L,L-diaminopimelate aminotransferase | 2-Oxoglutarate + N-acetyl-LL-2,6-diaminopimelate ⇌ L-Glutamate + L-2-Acetamido-6-oxopimelate | cytosol | 2.6.1.- | - | -
N-Succinyl-L-2,6-diaminoheptanedioate:2-ocoglytarate | 2-Oxoglutarate + N-Succinyl-L-2,6-diaminopimelate ⇌ L-Glutamate + N-Succinyl-L-2-amino-6-oxopimelate | cytosol | 2.6.1.17 | - | -
Succinyl-CoA:2,3,4,5-tetrahydropyridine-2,6-dicarboxylate | CoA + N-Succinyl-L-2-amino-6-oxopimelate → H2O + Succinyl-CoA + tetrahydrodipicolinate | cytosol | 2.3.1.117 | - | -
2,3,4,5-Tetrahydrodipicolinate:NAD+ oxidoreductase | NAD + tetrahydrodipicolinate ⇌ NADH + H+ + Dihydrodipicolinate | cytosol | 1.3.1.26 | - | -
2,3,4,5-Tetrahydrodipicolinate:NADP+ oxidoreductase | NADP + tetrahydrodipicolinate ⇌ NADPH + H+ + Dihydrodipicolinate | cytosol | 1.3.1.26 | - | -
Acetyl-CoA:L-2,3,4,5-tetrahydrodipicolinate N2-acetyltransferase | H2O + Acetyl-CoA + tetrahydrodipicolinate ⇌ CoA + L-2-Acetamido-6-oxopimelate | cytosol | 2.3.1.89 | - | -

Subsystem: Lysine biosynthesis